Organism: Aspergillus fijiensis CBS 313.89. Proteins placed by automatic annotation (unreviewed entries).

Sub-pathway: L-ornithine and urea from L-arginine
Step 1 of 1: arginase (EC 3.5.3.1). Genes: BO72DRAFT_438909 (A0A8G1VTU7)
  L-arginine + H2O = urea + L-ornithine [RHEA:20569]

Pathway: urea cycle (nitrogen metabolism) in Aspergillus fijiensis CBS 313.89.
